N(7)-methylguanine-tRNA biosynthesis in Marihabitans asiaticum

Class: tRNA modification. Proteins placed by automatic annotation (unreviewed entries).

Member: tRNA (guanine(46)-N(7))-methyltransferase (EC 2.1.1.33). Genes: trmB (FB557_2366, A0A560W7X3)
  guanosine(46) in tRNA + S-adenosyl-L-methionine = N(7)-methylguanosine(46) in tRNA + S-adenosyl-L-homocysteine [RHEA:42708]
